L-arginine degradation via ADI pathway in Stenotrophomonas panacihumi

Class: Amino-acid degradation. Proteins placed by automatic annotation (unreviewed entries).

Sub-pathway: carbamoyl phosphate from L-arginine
Step 1 of 2: arginine deiminase (EC 3.5.3.6). Genes: arcA (ARC20_10610, A0A0R0AFC0)
  L-arginine + H2O = L-citrulline + NH4(+) [RHEA:19597]
